Chorismate biosynthesis in Candidatus Liberibacter solanacearum

Class: Metabolic intermediate biosynthesis. Proteins placed by automatic annotation (unreviewed entries).

Sub-pathway: chorismate from D-erythrose 4-phosphate and phosphoenolpyruvate
Step 6 of 7: 3-phosphoshikimate 1-carboxyvinyltransferase (EC 2.5.1.19). Genes: DJ66_0960 (A0A094Z2N3)
  3-phosphoshikimate + phosphoenolpyruvate = 5-O-(1-carboxyvinyl)-3-phosphoshikimate + phosphate [RHEA:21256]
